A KEGG organism pathway
Organism: Cellulophaga algicola (Prokaryotes > Bacteria > Bacteroidota > Cellulophaga)
Derived from the reference map by orthology, which does not show that the pathway is active here.

Reactions
* UDP-N-acetyl-alpha-D-glucosamine => UDP-N-acetyl-3-(1-carboxyvinyl)-D-glucosamine. Phosphoenolpyruvate + UDP-N-acetyl-alpha-D-glucosamine <=> UDP-N-acetyl-3-(1-carboxyvinyl)-D-glucosamine + Orthophosphate (R00660, EC 2.5.1.7). Catalysed by UDP-N-acetylglucosamine 1-carboxyvinyltransferase: Celal_3341.
* UDP-N-acetyl-3-(1-carboxyvinyl)-D-glucosamine => UDP-N-acetylmuramate. UDP-N-acetylmuramate + NAD+ <=> UDP-N-acetyl-3-(1-carboxyvinyl)-D-glucosamine + NADH + H+ (R03191, EC 1.3.1.98). Catalysed by UDP-N-acetylmuramate dehydrogenase: Celal_2310.
* UDP-N-acetylmuramate => UDP-N-acetylmuramoyl-L-alanine. ATP + UDP-N-acetylmuramate + L-Alanine <=> ADP + Orthophosphate + UDP-N-acetylmuramoyl-L-alanine (R03193, EC 6.3.2.8). Catalysed by UDP-N-acetylmuramate--alanine ligase: Celal_2216.
* UDP-N-acetylmuramoyl-L-alanine => UDP-N-acetylmuramoyl-L-alanyl-D-glutamate. ATP + UDP-N-acetylmuramoyl-L-alanine + D-Glutamate <=> ADP + Orthophosphate + UDP-N-acetylmuramoyl-L-alanyl-D-glutamate (R02783, EC 6.3.2.9). Catalysed by UDP-N-acetylmuramoylalanine--D-glutamate ligase: Celal_2213.
* UDP-N-acetylmuramoyl-L-alanyl-gamma-D-glutamyl-L-lysine + D-Alanyl-D-alanine => UDPMurNAc(oyl-L-Ala-D-gamma-Glu-L-Lys-D-Ala-D-Ala). ATP + UDP-N-acetylmuramoyl-L-alanyl-gamma-D-glutamyl-L-lysine + D-Alanyl-D-alanine <=> ADP + Orthophosphate + UDPMurNAc(oyl-L-Ala-D-gamma-Glu-L-Lys-D-Ala-D-Ala) (R04573, EC 6.3.2.10). Catalysed by UDP-N-acetylmuramoyl-tripeptide--D-alanyl-D-alanine ligase: Celal_0752.
* UDPMurNAc(oyl-L-Ala-D-gamma-Glu-L-Lys-D-Ala-D-Ala) + di-trans,poly-cis-Undecaprenyl phosphate => MurAc(oyl-L-Ala-D-gamma-Glu-L-Lys-D-Ala-D-Ala)-diphospho-undecaprenol. UDPMurNAc(oyl-L-Ala-D-gamma-Glu-L-Lys-D-Ala-D-Ala) + di-trans,poly-cis-Undecaprenyl phosphate <=> UMP + MurAc(oyl-L-Ala-D-gamma-Glu-L-Lys-D-Ala-D-Ala)-diphospho-undecaprenol (R05629, EC 2.7.8.13). Catalysed by phospho-N-acetylmuramoyl-pentapeptide-transferase: Celal_2212.
* MurAc(oyl-L-Ala-D-gamma-Glu-L-Lys-D-Ala-D-Ala)-diphospho-undecaprenol => Undecaprenyl-diphospho-N-acetylmuramoyl-(N-acetylglucosamine)-L-alanyl-gamma-D-glutamyl-L-lysyl-D-alanyl-D-alanine. MurAc(oyl-L-Ala-D-gamma-Glu-L-Lys-D-Ala-D-Ala)-diphospho-undecaprenol + UDP-N-acetyl-alpha-D-glucosamine <=> Undecaprenyl-diphospho-N-acetylmuramoyl-(N-acetylglucosamine)-L-alanyl-gamma-D-glutamyl-L-lysyl-D-alanyl-D-alanine + UDP (R05662, EC 2.4.1.227). Catalysed by UDP-N-acetylglucosamine--N-acetylmuramyl-(pentapeptide) pyrophosphoryl-undecaprenol N-acetylglucosamine transferase: Celal_2215.
* UDP-N-acetylmuramoyl-L-alanyl-D-glutamate => UDP-N-acetylmuramoyl-L-alanyl-gamma-D-glutamyl-meso-2,6-diaminopimelate. ATP + UDP-N-acetylmuramoyl-L-alanyl-D-glutamate + meso-2,6-Diaminoheptanedioate <=> ADP + Orthophosphate + UDP-N-acetylmuramoyl-L-alanyl-gamma-D-glutamyl-meso-2,6-diaminopimelate (R02788, EC 6.3.2.13). Catalysed by UDP-N-acetylmuramoyl-L-alanyl-D-glutamate--2,6-diaminopimelate ligase: Celal_2211.
* UDP-N-acetylmuramoyl-L-alanyl-gamma-D-glutamyl-meso-2,6-diaminopimelate + D-Alanyl-D-alanine => UDP-N-acetylmuramoyl-L-alanyl-D-glutamyl-6-carboxy-L-lysyl-D-alanyl-D-alanine. ATP + UDP-N-acetylmuramoyl-L-alanyl-gamma-D-glutamyl-meso-2,6-diaminopimelate + D-Alanyl-D-alanine <=> ADP + Orthophosphate + UDP-N-acetylmuramoyl-L-alanyl-D-glutamyl-6-carboxy-L-lysyl-D-alanyl-D-alanine (R04617, EC 6.3.2.10). Catalysed by UDP-N-acetylmuramoyl-tripeptide--D-alanyl-D-alanine ligase: Celal_0752.
* UDP-N-acetylmuramoyl-L-alanyl-D-glutamyl-6-carboxy-L-lysyl-D-alanyl-D-alanine + di-trans,poly-cis-Undecaprenyl phosphate => Undecaprenyl-diphospho-N-acetylmuramoyl-L-alanyl-D-glutamyl-meso-2,6-diaminopimeloyl-D-alanyl-D-alanine. UDP-N-acetylmuramoyl-L-alanyl-D-glutamyl-6-carboxy-L-lysyl-D-alanyl-D-alanine + di-trans,poly-cis-Undecaprenyl phosphate <=> UMP + Undecaprenyl-diphospho-N-acetylmuramoyl-L-alanyl-D-glutamyl-meso-2,6-diaminopimeloyl-D-alanyl-D-alanine (R05630, EC 2.7.8.13). Catalysed by phospho-N-acetylmuramoyl-pentapeptide-transferase: Celal_2212.
* Undecaprenyl-diphospho-N-acetylmuramoyl-L-alanyl-D-glutamyl-meso-2,6-diaminopimeloyl-D-alanyl-D-alanine => Undecaprenyl-diphospho-N-acetylmuramoyl-(N-acetylglucosamine)-L-alanyl-D-glutamyl-meso-2,6-diaminopimeloyl-D-alanyl-D-alanine. Undecaprenyl-diphospho-N-acetylmuramoyl-L-alanyl-D-glutamyl-meso-2,6-diaminopimeloyl-D-alanyl-D-alanine + UDP-N-acetyl-alpha-D-glucosamine <=> Undecaprenyl-diphospho-N-acetylmuramoyl-(N-acetylglucosamine)-L-alanyl-D-glutamyl-meso-2,6-diaminopimeloyl-D-alanyl-D-alanine + UDP (R05032, EC 2.4.1.227). Catalysed by UDP-N-acetylglucosamine--N-acetylmuramyl-(pentapeptide) pyrophosphoryl-undecaprenol N-acetylglucosamine transferase: Celal_2215.
* UDP-N-acetyl-3-(1-carboxyvinyl)-D-glucosamine => UDP-N-acetylmuramate. UDP-N-acetylmuramate + NADP+ <=> UDP-N-acetyl-3-(1-carboxyvinyl)-D-glucosamine + NADPH + H+ (R03192, EC 1.3.1.98). Catalysed by UDP-N-acetylmuramate dehydrogenase: Celal_2310.
* D-Alanine <=> D-Alanyl-D-alanine. ATP + 2 D-Alanine <=> ADP + Orthophosphate + D-Alanyl-D-alanine (R01150, EC 6.3.2.4). Catalysed by D-alanine-D-alanine ligase: Celal_2335.
* trans,trans-Farnesyl diphosphate => di-trans,poly-cis-Undecaprenyl diphosphate. trans,trans-Farnesyl diphosphate + 8 Isopentenyl diphosphate <=> di-trans,poly-cis-Undecaprenyl diphosphate + 8 Diphosphate (R06447, EC 2.5.1.31). Catalysed by undecaprenyl diphosphate synthase: Celal_2135.
* di-trans,poly-cis-Undecaprenyl diphosphate => di-trans,poly-cis-Undecaprenyl phosphate. di-trans,poly-cis-Undecaprenyl diphosphate + H2O <=> di-trans,poly-cis-Undecaprenyl phosphate + Orthophosphate (R05627, EC 3.6.1.27). Catalysed by undecaprenyl-diphosphatase: Celal_1038; undecaprenyl-diphosphatase: Celal_2641, Celal_2115, Celal_2289.

Other genes on the map
* Celal_2400: Peptidoglycan glycosyltransferase [K05366; EC 2.4.99.28, 3.4.16.4]
* Celal_1513: Peptidoglycan glycosyltransferase [K05366; EC 2.4.99.28, 3.4.16.4]
* Celal_2227: Peptidoglycan glycosyltransferase [K05366; EC 2.4.99.28, 3.4.16.4]
* Celal_1221: penicillin-binding protein 1C [K05367; EC 2.4.99.28]
* Celal_0907: peptidoglycan glycosyltransferase [K05515; EC 3.4.16.4]
* Celal_2210: Peptidoglycan glycosyltransferase [K03587; EC 3.4.16.4]
* Celal_2718: peptidase S13 D-Ala-D-Ala carboxypeptidase C [K07259; EC 3.4.16.4, 3.4.21.-]

The pathway described above: Peptidoglycan biosynthesis - Cellulophaga algicola
KEGG pathway cao00550
Class: Metabolism > Glycan biosynthesis and metabolism
